L-lysine degradation via saccharopine pathway in Penicillium freii

Class: Amino-acid degradation. Proteins placed by automatic annotation (unreviewed entries).

Other members. Genes: ACN42_g3203 (A0A101MNQ5), ACN42_g2758 (A0A101MPF5)
